Clusters of the STRING functional association network
Organism: Prunus persica

BTB/POZ domain containing protein At1g01640-like, and Plant self-incompatibility S1: PRUPE_2G260000, PRUPE_1G062700, PRUPE_1G062000, PRUPE_1G062100, PRUPE_1G062900
Mixed, incl. Methyltransferase (Class A), and E3 ubiquitin-protein ligase PUB22/23/24-like: PRUPE_8G144200, PRUPE_7G014200, PRUPE_7G039000, PRUPE_4G265600, PRUPE_3G283000, PRUPE_2G021400, PRUPE_2G065000, PRUPE_2G052400, PRUPE_2G236300, PRUPE_1G254200, PRUPE_8G024500, PRUPE_8G006100, PRUPE_6G290800, PRUPE_6G159600, PRUPE_2G155000, PRUPE_3G164200, PRUPE_1G349800
Gag-polypeptide of LTR copia-type, and TOG domain: PRUPE_7G014200, PRUPE_7G039000, PRUPE_4G265600, PRUPE_3G283000, PRUPE_2G021400, PRUPE_2G065000, PRUPE_2G052400, PRUPE_8G006100, PRUPE_2G155000, PRUPE_1G349800
Mixed, incl. TOG domain, and HEAT, type 2: PRUPE_7G039000, PRUPE_3G283000, PRUPE_8G006100, PRUPE_2G155000, PRUPE_1G349800
Methyltransferase (Class A), and E3 ubiquitin-protein ligase PUB22/23/24-like: PRUPE_8G144200, PRUPE_1G254200, PRUPE_8G024500, PRUPE_6G290800, PRUPE_6G159600, PRUPE_3G164200
Mixed, incl. tRNA 5-leader removal, and Endoribonuclease complex: PRUPE_8G036600, PRUPE_8G150000, PRUPE_7G055000, PRUPE_7G233500, PRUPE_6G088000, PRUPE_6G161100, PRUPE_5G048800, PRUPE_2G143900, PRUPE_1G360500, PRUPE_1G360400, PRUPE_1G539900, PRUPE_8G145700, PRUPE_8G228900, PRUPE_6G209600, PRUPE_4G230000, PRUPE_6G126500, PRUPE_6G093000, PRUPE_4G208500, PRUPE_2G321800, PRUPE_4G174100, PRUPE_4G044700, PRUPE_I000200, PRUPE_3G010600, PRUPE_1G348200, PRUPE_1G032500, PRUPE_1G287700, PRUPE_1G550200, PRUPE_1G032000
tRNA 5-leader removal, and Endoribonuclease complex: PRUPE_8G036600, PRUPE_8G150000, PRUPE_7G055000, PRUPE_7G233500, PRUPE_6G088000, PRUPE_6G161100, PRUPE_5G048800, PRUPE_2G143900, PRUPE_1G360500, PRUPE_4G230000, PRUPE_6G126500, PRUPE_6G093000, PRUPE_4G208500, PRUPE_2G321800, PRUPE_4G174100, PRUPE_3G010600, PRUPE_1G287700
Ribonuclease P activity, and Ribonuclease MRP complex: PRUPE_7G233500, PRUPE_6G088000, PRUPE_4G230000, PRUPE_6G126500, PRUPE_4G208500, PRUPE_2G321800, PRUPE_3G010600, PRUPE_1G287700
Transcription, RNA-templated, and TRAMP complex: PRUPE_7G221300, PRUPE_7G221200, PRUPE_6G042500, PRUPE_6G291600, PRUPE_4G078800, PRUPE_3G314400, PRUPE_2G262700, PRUPE_2G292800, PRUPE_1G132100, PRUPE_1G132200, PRUPE_1G332600, PRUPE_1G334600, PRUPE_6G097300, PRUPE_6G096400, PRUPE_5G176700, PRUPE_4G078900, PRUPE_5G214700, PRUPE_4G025300, PRUPE_3G190200, PRUPE_2G186200, PRUPE_1G224200, PRUPE_1G414200, PRUPE_1G480300, PRUPE_1G348100, PRUPE_1G334500
tRNA-intron endonuclease complex, and EVE domain: PRUPE_8G150000, PRUPE_7G055000, PRUPE_5G048800, PRUPE_2G143900, PRUPE_6G093000
Potato inhibitor I family, and Glycine-rich domain-containing protein-like: PRUPE_1G360400, PRUPE_8G145700, PRUPE_8G228900, PRUPE_6G209600, PRUPE_I000200, PRUPE_1G032500, PRUPE_1G032000
Transcription, RNA-templated, and DDX18/Has1, DEAD-box helicase domain: PRUPE_7G221300, PRUPE_7G221200, PRUPE_4G078800, PRUPE_1G132100, PRUPE_1G132200, PRUPE_1G332600, PRUPE_1G334600, PRUPE_6G097300, PRUPE_6G096400, PRUPE_5G176700, PRUPE_4G078900, PRUPE_5G214700, PRUPE_1G480300, PRUPE_1G334500
Mixed, incl. Amino acid transporter, transmembrane domain, and Metal-nicotianamine transporter YSL-like: PRUPE_8G132900, PRUPE_8G246200, PRUPE_7G206400, PRUPE_6G032700, PRUPE_6G118000, PRUPE_5G040900, PRUPE_5G040800, PRUPE_5G135800, PRUPE_5G244300, PRUPE_3G060000, PRUPE_3G246800, PRUPE_3G301100, PRUPE_3G301000, PRUPE_3G308600, PRUPE_2G127800, PRUPE_1G286600, PRUPE_1G322300, PRUPE_1G346200, PRUPE_1G491000, PRUPE_1G543000, PRUPE_1G546600, AG, PRUPE_8G166400, PRUPE_8G164200, PRUPE_6G281800, PRUPE_6G319900, PRUPE_8G163100, PRUPE_5G121500, PRUPE_5G164500, PRUPE_5G233100, PRUPE_5G155600, PRUPE_5G244000, PRUPE_6G298500, PRUPE_5G121300, PRUPE_2G077800, PRUPE_3G300900, PRUPE_3G246600, PRUPE_3G289800, PRUPE_3G046000, PRUPE_4G277700, PRUPE_3G202700, PRUPE_2G090500, PRUPE_2G090300, PRUPE_2G260100, PRUPE_2G247800, PRUPE_1G295800, PRUPE_1G233800, PRUPE_3G246900, PRUPE_1G444800, PRUPE_3G197700, PRUPE_1G491200, PRUPE_2G259400, PRUPE_1G356100, PRUPE_2G114300, PRUPE_1G491100, PRUPE_1G418300, PRUPE_1G306700, PRUPE_1G491300
Mixed, incl. Tryptophan/tyrosine permease family, and Respiratory supercomplex factor 2, mitochondrial: PRUPE_7G206400, PRUPE_6G032700, PRUPE_5G040900, PRUPE_5G040800, PRUPE_3G060000, PRUPE_3G246800, PRUPE_3G301100, PRUPE_3G301000, PRUPE_1G546600, AG, PRUPE_6G319900, PRUPE_8G163100, PRUPE_5G121500, PRUPE_5G164500, PRUPE_5G233100, PRUPE_5G155600, PRUPE_6G298500, PRUPE_5G121300, PRUPE_3G300900, PRUPE_3G246600, PRUPE_3G046000, PRUPE_2G260100, PRUPE_2G247800, PRUPE_1G295800, PRUPE_1G233800, PRUPE_3G246900, PRUPE_1G356100, PRUPE_2G114300, PRUPE_1G418300, PRUPE_1G306700
Mixed, incl. Tryptophan/tyrosine permease family, and Respiratory supercomplex factor 2, mitochondrial: PRUPE_6G032700, PRUPE_3G060000, PRUPE_3G246800, PRUPE_3G301000, PRUPE_1G546600, PRUPE_6G319900, PRUPE_8G163100, PRUPE_5G121500, PRUPE_5G164500, PRUPE_5G233100, PRUPE_5G155600, PRUPE_6G298500, PRUPE_5G121300, PRUPE_3G246600, PRUPE_2G260100, PRUPE_2G247800, PRUPE_1G295800, PRUPE_1G233800, PRUPE_3G246900, PRUPE_1G356100, PRUPE_2G114300, PRUPE_1G418300, PRUPE_1G306700
Mixed, incl. Tryptophan/tyrosine permease family, and Basal part of cell: PRUPE_6G032700, PRUPE_3G060000, PRUPE_3G301000, PRUPE_8G163100, PRUPE_5G164500, PRUPE_5G233100, PRUPE_6G298500, PRUPE_2G260100, PRUPE_2G247800, PRUPE_1G233800, PRUPE_1G356100, PRUPE_1G306700
Mixed, incl. Basal part of cell, and Nitrate assimilation: PRUPE_3G301000, PRUPE_8G163100, PRUPE_5G164500, PRUPE_5G233100, PRUPE_2G247800, PRUPE_1G233800, PRUPE_1G356100
RNA-directed RNA polymerase, and DDX18/Has1, DEAD-box helicase domain: PRUPE_7G221200, PRUPE_1G332600, PRUPE_6G096400, PRUPE_5G176700, PRUPE_4G078900, PRUPE_5G214700, PRUPE_1G480300, PRUPE_1G334500
Tryptophan/tyrosine permease family, and Dynamin, GTPase region, conserved site: PRUPE_3G246800, PRUPE_1G546600, PRUPE_6G319900, PRUPE_5G121500, PRUPE_5G155600, PRUPE_5G121300, PRUPE_3G246600, PRUPE_1G295800, PRUPE_3G246900, PRUPE_2G114300, PRUPE_1G418300
Dynamin, GTPase region, conserved site, and Tryptophan/tyrosine permease family: PRUPE_5G155600, PRUPE_5G121300, PRUPE_3G246600, PRUPE_1G295800, PRUPE_2G114300, PRUPE_1G418300
Mixed, incl. Protein phosphatase 2C, and Acidic amino acid transport: PRUPE_7G206400, PRUPE_5G040900, PRUPE_5G040800, PRUPE_3G301100, AG, PRUPE_3G300900, PRUPE_3G046000
Mixed, incl. Transmembrane amino acid transporter protein, and Metal-nicotianamine transporter YSL-like: PRUPE_8G132900, PRUPE_8G246200, PRUPE_6G118000, PRUPE_5G135800, PRUPE_5G244300, PRUPE_3G308600, PRUPE_2G127800, PRUPE_1G286600, PRUPE_1G322300, PRUPE_1G346200, PRUPE_1G491000, PRUPE_1G543000, PRUPE_8G166400, PRUPE_8G164200, PRUPE_6G281800, PRUPE_5G244000, PRUPE_2G077800, PRUPE_3G289800, PRUPE_4G277700, PRUPE_3G202700, PRUPE_2G090500, PRUPE_2G090300, PRUPE_1G444800, PRUPE_3G197700, PRUPE_1G491200, PRUPE_2G259400, PRUPE_1G491100, PRUPE_1G491300
Metal-nicotianamine transporter YSL-like, and Transmembrane amino acid transporter protein: PRUPE_8G132900, PRUPE_8G246200, PRUPE_6G118000, PRUPE_5G244300, PRUPE_3G308600, PRUPE_1G286600, PRUPE_1G322300, PRUPE_1G346200, PRUPE_1G491000, PRUPE_8G166400, PRUPE_8G164200, PRUPE_6G281800, PRUPE_5G244000, PRUPE_2G077800, PRUPE_4G277700, PRUPE_2G090500, PRUPE_2G090300, PRUPE_3G197700, PRUPE_1G491200, PRUPE_2G259400, PRUPE_1G491100, PRUPE_1G491300
Metal-nicotianamine transporter YSL-like, and Transmembrane amino acid transporter protein: PRUPE_8G132900, PRUPE_8G246200, PRUPE_6G118000, PRUPE_5G244300, PRUPE_3G308600, PRUPE_1G346200, PRUPE_1G491000, PRUPE_8G164200, PRUPE_6G281800, PRUPE_5G244000, PRUPE_4G277700, PRUPE_2G090300, PRUPE_3G197700, PRUPE_1G491200, PRUPE_1G491100, PRUPE_1G491300
Mixed, incl. Metal-nicotianamine transporter YSL-like, and Putative cyclase: PRUPE_8G132900, PRUPE_6G118000, PRUPE_5G244300, PRUPE_3G308600, PRUPE_1G491000, PRUPE_8G164200, PRUPE_5G244000, PRUPE_4G277700, PRUPE_3G197700, PRUPE_1G491300
Metal-nicotianamine transporter YSL-like, and Putative cyclase: PRUPE_8G132900, PRUPE_3G308600, PRUPE_1G491000, PRUPE_4G277700, PRUPE_3G197700
Neutral amino acid transmembrane transporter activity, and C-terminus of AA_permease: PRUPE_5G135800, PRUPE_2G127800, PRUPE_1G543000, PRUPE_3G289800, PRUPE_3G202700, PRUPE_1G444800
Mixed, incl. Glycosyl transferase family 41, and Euchromatin binding: PRUPE_6G355200, PRUPE_5G162700, PRUPE_5G162600, PRUPE_5G117200, PRUPE_5G162500, PRUPE_4G288800, PRUPE_3G164800, PRUPE_1G281500, PRUPE_1G371200, PRUPE_1G496100, PRUPE_8G002100, PRUPE_7G101600, PRUPE_4G280600, PRUPE_3G267100, PRUPE_3G153500
Mixed, incl. Glycosyl transferase family 41, and Euchromatin binding: PRUPE_6G355200, PRUPE_5G117200, PRUPE_4G288800, PRUPE_3G164800, PRUPE_1G281500, PRUPE_1G371200, PRUPE_1G496100, PRUPE_8G002100, PRUPE_7G101600, PRUPE_4G280600
Mixed, incl. Microspherule protein 1, and Glycosyl transferase family 41: PRUPE_6G355200, PRUPE_5G117200, PRUPE_4G288800, PRUPE_1G371200, PRUPE_1G496100
Mixed, incl. Plant PDR ABC transporter associated, and MrfA-like Zn-binding domain: PRUPE_8G103200, PRUPE_7G060700, PRUPE_7G242900, PRUPE_6G122100, PRUPE_6G121500, PRUPE_6G121800, PRUPE_6G128800, PRUPE_6G121900, PRUPE_5G209800, PRUPE_5G209300, PRUPE_3G076800, PRUPE_3G059800, PRUPE_3G076600, PRUPE_3G135600, PRUPE_3G135800, PRUPE_2G084300, PRUPE_2G100600, PRUPE_1G440500, PRUPE_1G471300, PRUPE_1G471200, PRUPE_1G540200, PRUPE_8G214100, PRUPE_3G059900, PRUPE_3G288000, PRUPE_4G240000, PRUPE_2G179300, PRUPE_2G177900, PRUPE_1G471400
Mixed, incl. Plant PDR ABC transporter associated, and Chitinase Cts1-like: PRUPE_8G103200, PRUPE_7G060700, PRUPE_7G242900, PRUPE_6G121800, PRUPE_6G128800, PRUPE_3G076800, PRUPE_3G076600, PRUPE_2G100600, PRUPE_1G440500, PRUPE_1G471300, PRUPE_1G471200, PRUPE_1G540200, PRUPE_8G214100, PRUPE_3G288000, PRUPE_2G179300, PRUPE_2G177900, PRUPE_1G471400
Mixed, incl. Plant PDR ABC transporter associated, and Chitinase Cts1-like: PRUPE_8G103200, PRUPE_7G242900, PRUPE_6G128800, PRUPE_3G076800, PRUPE_3G076600, PRUPE_1G440500, PRUPE_1G471300, PRUPE_1G471200, PRUPE_3G288000, PRUPE_2G179300, PRUPE_2G177900, PRUPE_1G471400
ATP-binding cassette transporter, PDR-like subfamily G, domain 1, and Protein DA1: PRUPE_8G103200, PRUPE_7G242900, PRUPE_6G128800, PRUPE_3G076800, PRUPE_1G440500
Chitinase Cts1-like, and ABC transporter: PRUPE_3G076600, PRUPE_1G471200, PRUPE_2G179300, PRUPE_2G177900, PRUPE_1G471400
MrfA-like Zn-binding domain, and Type II CAAX prenyl endopeptidase Rce1-like: PRUPE_5G209800, PRUPE_5G209300, PRUPE_3G135600, PRUPE_3G135800, PRUPE_3G059900, PRUPE_4G240000
Mixed, incl. Gamma interferon inducible lysosomal thiol reductase GILT, and SelR domain: PRUPE_8G076900, PRUPE_7G235600, PRUPE_6G051500, PRUPE_6G225500, PRUPE_6G283100, PRUPE_3G195100, PRUPE_3G258400, PRUPE_1G312600, PRUPE_6G355500, PRUPE_6G283300, PRUPE_5G115900, PRUPE_3G159600
Gamma interferon inducible lysosomal thiol reductase GILT, and Sodium Bile acid symporter family: PRUPE_7G235600, PRUPE_6G225500, PRUPE_6G283100, PRUPE_3G258400, PRUPE_6G283300
Mixed, incl. SWEET sugar transporter, and Metalloenzyme: PRUPE_8G052700, PRUPE_7G015000, PRUPE_6G106900, PRUPE_6G318000, PRUPE_5G175500, PRUPE_5G183100, PRUPE_4G155700, PRUPE_3G283400, PRUPE_2G118600, PRUPE_2G230900, PRUPE_2G245600, PRUPE_1G290100, PRUPE_1G317800, PRUPE_8G076100, PRUPE_8G253500, PRUPE_8G017400, PRUPE_6G355900, PRUPE_7G170700, PRUPE_5G125100, PRUPE_3G243300, PRUPE_4G072300, PRUPE_1G051100, PRUPE_1G133300
SWEET sugar transporter, and Sucrose/H+ symporter, plant: PRUPE_8G052700, PRUPE_5G175500, PRUPE_4G155700, PRUPE_3G283400, PRUPE_2G118600, PRUPE_2G230900, PRUPE_8G076100, PRUPE_8G253500, PRUPE_7G170700, PRUPE_5G125100, PRUPE_4G072300, PRUPE_1G133300
